Type IV secretion system in Baekduia soli BR7-21

Genome GCF_007970665.1 (Actinomycetota); 1 of 18 orthologous groups present.

- TraF, Type IV secretion/DNA transfer system protease TraF (COG4959): FSW04_RS23925 (WP_146922843.1, 211 aa)
Not found in this genome: VirB1 (COG6031), VirB2 (COG3838), VirB3 (COG3702), VirB4 (COG3451), VirB5 (COG6032), VirB6 (COG3704), VirB7 (COG6033), VirB8 (COG3736), VirB9 (COG3504), VirB10 (COG2948), VirB11 (COG0630), VirD2 (COG3843), VirD4 (COG3505), VirJ (COG3946), TrbD (COG5268), TrbF (COG3701), TrbL (COG3846)
